S-adenosyl-L-methionine biosynthesis in Uria aalge

Class: Amino-acid biosynthesis. Proteins placed by automatic annotation (unreviewed entries).

Sub-pathway: S-adenosyl-L-methionine from L-methionine
Step 1 of 1: methionine adenosyltransferase (EC 2.5.1.6). Genes: Mat1a (URIAAL_R13743, A0A7L3TPG3), Mat2a_0 (URIAAL_R06825, A0A7L3UD01), Mat2a_1 (URIAAL_R03828, A0A7L3UM44)
  L-methionine + ATP + H2O = S-adenosyl-L-methionine + phosphate + diphosphate [RHEA:21080]

Not placed at a step:
Other members. Genes: Mat2b (URIAAL_R09289, A0A7L3UHG1)
